# Vesicle trafficking > post-Golgi trafficking > clathrin coated vesicle (CCV) machinery > AP-5 cargo adaptor complex > large subunit zeta (AP5Z)

Organism: Aquilegia oxysepala
Source: MapMan bin assignment (PLAZA 5.0)

Genes assigned to this bin (1):
- Aqoxy1G03661

Identifier: 22.3.1.6.1
Parent bin: Vesicle trafficking > post-Golgi trafficking > clathrin coated vesicle (CCV) machinery > AP-5 cargo adaptor complex
